Pathway: Chloroalkane and chloroalkene degradation - Nibribacter ruber
KEGG pathway nib00625
Organism: Nibribacter ruber (Prokaryotes > Bacteria > Bacteroidota > Nibribacter)
The steps and any description are KEGG's general ones. This genome's genes are matched to them by orthology.
Class: Metabolism > Xenobiotics biodegradation and metabolism

[Reactions]
  Chloroacetaldehyde => Chloroacetic acid. Chloroacetaldehyde + NAD+ + H2O <=> Chloroacetic acid + NADH + H+ (R05286, EC 1.2.1.3). Catalysed by aldehyde dehydrogenase (NAD+): GU926_14690.
  trans-3-Chloroallyl aldehyde => trans-3-Chloroacrylic acid. trans-3-Chloroallyl aldehyde + H2O <=> trans-3-Chloroacrylic acid + 2 H+ (R05237, EC 1.2.1.3). Catalysed by aldehyde dehydrogenase (NAD+): GU926_14690.
  cis-3-Chloroallyl aldehyde => cis-3-Chloroacrylic acid. cis-3-Chloroallyl aldehyde + H2O <=> cis-3-Chloroacrylic acid + 2 H+ (R05238, EC 1.2.1.3). Catalysed by aldehyde dehydrogenase (NAD+): GU926_14690.
